AGORA2 Megasphaera massiliensis NP3: NAD metabolism
Organism: Megasphaera massiliensis NP3
15 reactions and 13 genes.
Reactions are grouped by the subsystem they have in other AGORA2 strains.

reaction | equation | compartment | EC | gene rule | PMID
L-aspartate oxidase | L-aspartate + Water + O2 → Hydrogen peroxide + Ammonium + Oxaloacetate | cytoplasm | 1.4.3.16 | TX77_RS01905 or TX77_RS01210 | -
L-aspartate oxidase | L-aspartate + Fumarate → proton + Iminoaspartate + Succinate | cytoplasm | 1.4.3.16 | - | -
quinolinate synthase | Dihydroxyacetone phosphate + Iminoaspartate → 2 Water + hydrogenphosphate + quinolinate(2-) | cytoplasm | 4.1.99.- | TX77_RS01215 | -
Nicotinate-Nucleotide Diphosphorylase (Carboxylating) | 2 proton + 5-Phospho-alpha-D-ribose 1-diphosphate + quinolinate(2-) → Carbon dioxide + Nicotinate D-ribonucleotide + Diphosphate | cytoplasm | 2.4.2.19 | TX77_RS01205 | -
Nicotinate-Nucleotide Adenylyltransferase | ATP + proton + Nicotinate D-ribonucleotide → Deamino-NAD+ + Diphosphate | cytoplasm | 2.7.7.1, 2.7.7.18 | TX77_RS01530 | -
NAD synthase (nh3) | ATP + Deamino-NAD+ + Ammonium → AMP + proton + Nicotinamide adenine dinucleotide + Diphosphate | cytoplasm | 6.3.1.5, 6.3.5.1 | TX77_RS03590 | -
NAD Synthase (Glutamine-Hydrolysing) | ATP + Deamino-NAD+ + L-glutamine + Water → AMP + L-glutamate + proton + Nicotinamide adenine dinucleotide + Diphosphate | cytoplasm | 6.3.5.1 | TX77_RS03590 | -
Nicotinate-nucleotide dimethylbenzimidazole phosphoribosyltransferase | 5,6-Dimethylbenzimidazole + Nicotinate D-ribonucleotide → N1-(5-Phospho-alpha-D-ribosyl)-5,6-dimethylbenzimidazole + proton + Nicotinate | cytoplasm | 2.4.2.21 | TX77_RS00730 or TX77_RS00810 | -
NAPRTase | proton + Nicotinate + 5-Phospho-alpha-D-ribose 1-diphosphate → Nicotinate D-ribonucleotide + Diphosphate | cytoplasm | 2.4.2.11 | TX77_RS01245 | -
nucleotide phosphatase | proton + Nicotinate + alpha-D-Ribose 1-phosphate ⇌ Nicotinate D-ribonucleoside + hydrogenphosphate | cytoplasm | 2.4.2.1 | TX77_RS07950 or TX77_RS08030 | -
L-aspartate oxidase | L-aspartate + O2 → Hydrogen peroxide + proton + Iminoaspartate | cytoplasm | 1.4.3.16 | TX77_RS01210 or TX77_RS01905 | -
NAD Kinase | ATP + Nicotinamide adenine dinucleotide → ADP + proton + Nicotinamide adenine dinucleotide phosphate | cytoplasm | 2.7.1.23 | TX77_RS08770 | -
NAD kinase (dTTP) | dTTP + Nicotinamide adenine dinucleotide → dTDP + proton + Nicotinamide adenine dinucleotide phosphate | cytoplasm | 2.7.1.23 | TX77_RS08770 | -
Purine-Nucleoside Phosphorylase | hydrogenphosphate + N-Ribosylnicotinamide ⇌ proton + Nicotinamide + alpha-D-Ribose 1-phosphate | cytoplasm | 2.4.2.-, 2.4.2.1 | TX77_RS08030 or TX77_RS07950 | -
nicotinamidase | Water + Nicotinamide → Nicotinate + Ammonium | cytoplasm | 3.5.1.19 | TX77_RS12000 | -

Genes: TX77_RS01905, TX77_RS01210, TX77_RS08770, TX77_RS03590, TX77_RS01245, TX77_RS12000, TX77_RS01530, TX77_RS00730, TX77_RS00810, TX77_RS01205, TX77_RS07950, TX77_RS08030, TX77_RS01215